2-deoxy-D-ribose 1-phosphate degradation in Pestalotiopsis fici W106-1

Class: Carbohydrate degradation. Proteins placed by automatic annotation (unreviewed entries).

Sub-pathway: D-glyceraldehyde 3-phosphate and acetaldehyde from 2-deoxy-alpha-D-ribose 1-phosphate
Step 2 of 2: deoxyribose-phosphate aldolase (EC 4.1.2.4). Genes: PFICI_04327 (W3XB85)
  2-deoxy-D-ribose 5-phosphate = D-glyceraldehyde 3-phosphate + acetaldehyde [RHEA:12821]

Not placed at a step:
Other members. Genes: PFICI_10683 (W3X0F5)
